Pathway: Aminoacyl-tRNA biosynthesis - Erwinia tasmaniensis
KEGG pathway eta00970
Organism: Erwinia tasmaniensis (Prokaryotes > Bacteria > Enterobacteria > Erwinia)
Derived from the reference map by orthology, which does not show that the pathway is active here.
Class: Genetic Information Processing > Translation

[Reactions]
* L-Tyrosine => L-Tyrosyl-tRNA(Tyr). ATP + L-Tyrosine + tRNA(Tyr) <=> AMP + Diphosphate + L-Tyrosyl-tRNA(Tyr) (R02918, EC 6.1.1.1). Catalysed by tyrosyl-tRNA synthetase: tyrS (ETA_17870).
* L-Alanine => L-Alanyl-tRNA. ATP + L-Alanine + tRNA(Ala) <=> AMP + Diphosphate + L-Alanyl-tRNA (R03038, EC 6.1.1.7). Catalysed by alanyl-tRNA synthetase: alaS (ETA_26660).
* L-Arginine => L-Arginyl-tRNA(Arg). ATP + L-Arginine + tRNA(Arg) <=> AMP + Diphosphate + L-Arginyl-tRNA(Arg) (R03646, EC 6.1.1.19). Catalysed by arginyl-tRNA synthetase: argS (ETA_14750).
* L-Asparagine => L-Asparaginyl-tRNA(Asn). ATP + L-Asparagine + tRNA(Asn) <=> AMP + Diphosphate + L-Asparaginyl-tRNA(Asn) (R03648, EC 6.1.1.22). Catalysed by asparaginyl-tRNA synthetase: asnS (ETA_21240).
* L-Cysteine => L-Cysteinyl-tRNA(Cys). ATP + L-Cysteine + tRNA(Cys) <=> AMP + Diphosphate + L-Cysteinyl-tRNA(Cys) (R03650, EC 6.1.1.16). Catalysed by cysteinyl-tRNA synthetase: cysS (ETA_24380).
* L-Glutamine => Glutaminyl-tRNA. ATP + L-Glutamine + tRNA(Gln) <=> AMP + Diphosphate + Glutaminyl-tRNA (R03652, EC 6.1.1.18). Catalysed by glutaminyl-tRNA synthetase: glnS (ETA_23290).
* Glycine => Glycyl-tRNA(Gly). ATP + Glycine + tRNA(Gly) <=> AMP + Diphosphate + Glycyl-tRNA(Gly) (R03654, EC 6.1.1.14). Catalysed by glycyl-tRNA synthetase alpha chain: glyQ (ETA_34120); glycyl-tRNA synthetase beta chain: glyS (ETA_34130).
* L-Histidine => L-Histidyl-tRNA(His). ATP + L-Histidine + tRNA(His) <=> AMP + Diphosphate + L-Histidyl-tRNA(His) (R03655, EC 6.1.1.21). Catalysed by histidyl-tRNA synthetase: hisS (ETA_10290).
* L-Isoleucine => L-Isoleucyl-tRNA(Ile). ATP + L-Isoleucine + tRNA(Ile) <=> AMP + Diphosphate + L-Isoleucyl-tRNA(Ile) (R03656, EC 6.1.1.5). Catalysed by isoleucyl-tRNA synthetase: ileS (ETA_07120).
* L-Leucine => L-Leucyl-tRNA. ATP + L-Leucine + tRNA(Leu) <=> AMP + Diphosphate + L-Leucyl-tRNA (R03657, EC 6.1.1.4). Catalysed by leucyl-tRNA synthetase: leuS (ETA_23470).
* L-Lysine => L-Lysyl-tRNA. ATP + L-Lysine + tRNA(Lys) <=> AMP + Diphosphate + L-Lysyl-tRNA (R03658, EC 6.1.1.6). Catalysed by lysyl-tRNA synthetase, class II: lysS (ETA_27820).
* L-Methionine => L-Methionyl-tRNA. ATP + L-Methionine + tRNA(Met) <=> AMP + Diphosphate + L-Methionyl-tRNA (R03659, EC 6.1.1.10). Catalysed by methionyl-tRNA synthetase: metG (ETA_12990).
* L-Methionyl-tRNA + 10-Formyltetrahydrofolate <=> Tetrahydrofolate + N-Formylmethionyl-tRNA (R03940, EC 2.1.2.9). Catalysed by methionyl-tRNA formyltransferase: fmt (ETA_31290).
* L-Phenylalanine => L-Phenylalanyl-tRNA(Phe). ATP + L-Phenylalanine + tRNA(Phe) <=> AMP + Diphosphate + L-Phenylalanyl-tRNA(Phe) (R03660, EC 6.1.1.20). Catalysed by phenylalanyl-tRNA synthetase alpha chain: pheS (ETA_18370); phenylalanyl-tRNA synthetase beta chain: pheT (ETA_18360).
* L-Proline => L-Prolyl-tRNA(Pro). ATP + L-Proline + tRNA(Pro) <=> AMP + Diphosphate + L-Prolyl-tRNA(Pro) (R03661, EC 6.1.1.15). Catalysed by prolyl-tRNA synthetase: proS (ETA_09150).
* L-Serine => L-Seryl-tRNA(Ser). ATP + L-Serine + tRNA(Ser) <=> AMP + Diphosphate + L-Seryl-tRNA(Ser) (R03662, EC 6.1.1.11). Catalysed by seryl-tRNA synthetase: serS (ETA_21510).
* L-Threonine => L-Threonyl-tRNA(Thr). ATP + L-Threonine + tRNA(Thr) <=> AMP + Diphosphate + L-Threonyl-tRNA(Thr) (R03663, EC 6.1.1.3). Catalysed by threonyl-tRNA synthetase: thrS (ETA_18410).
* L-Tryptophan => L-Tryptophanyl-tRNA(Trp). ATP + L-Tryptophan + tRNA(Trp) <=> AMP + Diphosphate + L-Tryptophanyl-tRNA(Trp) (R03664, EC 6.1.1.2). Catalysed by tryptophanyl-tRNA synthetase: trpS (ETA_32000).
* L-Valine => L-Valyl-tRNA(Val). ATP + L-Valine + tRNA(Val) <=> AMP + Diphosphate + L-Valyl-tRNA(Val) (R03665, EC 6.1.1.9). Catalysed by valyl-tRNA synthetase: valS (ETA_03680).
* L-Aspartate => L-Aspartyl-tRNA(Asp). tRNA(Asp) + L-Aspartate + ATP <=> L-Aspartyl-tRNA(Asp) + Diphosphate + AMP (R05577, EC 6.1.1.12). Catalysed by aspartyl-tRNA synthetase: aspS (ETA_14850).
* L-Glutamate => L-Glutamyl-tRNA(Glu). tRNA(Glu) + L-Glutamate + ATP <=> L-Glutamyl-tRNA(Glu) + Diphosphate + AMP (R05578, EC 6.1.1.17). Catalysed by glutamyl-tRNA synthetase: gltX (ETA_11070).
* L-Serine => L-Seryl-tRNA(Sec). ATP + L-Serine + tRNA(Sec) <=> AMP + Diphosphate + L-Seryl-tRNA(Sec) (R08218, EC 6.1.1.11). Catalysed by seryl-tRNA synthetase: serS.
* L-Seryl-tRNA(Sec) => L-Selenocysteinyl-tRNA(Sec). L-Seryl-tRNA(Sec) + Selenophosphoric acid <=> L-Selenocysteinyl-tRNA(Sec) + Orthophosphate (R08219, EC 2.9.1.1). Catalysed by L-seryl-tRNA(Ser) seleniumtransferase: ETA_29260.

[Other genes on the map]
* tRNA-Ala (tRNA-Ala-1): tRNA-Ala [K14218]
* tRNA-Ala (tRNA-Ala-2): tRNA-Ala [K14218]
* tRNA-Ala (tRNA-Ala-3): tRNA-Ala [K14218]
* tRNA-Ala (tRNA-Ala-4): tRNA-Ala [K14218]
* tRNA-Ala (tRNA-Ala-5): tRNA-Ala [K14218]
* tRNA-Ala (tRNA-Ala-6): tRNA-Ala [K14218]
* tRNA-Arg (tRNA-Arg-1): tRNA-Arg [K14219]
* tRNA-Arg (tRNA-Arg-2): tRNA-Arg [K14219]
* tRNA-Arg (tRNA-Arg-3): tRNA-Arg [K14219]
* tRNA-Arg (tRNA-Arg-4): tRNA-Arg [K14219]
* tRNA-Arg (tRNA-Arg-5): tRNA-Arg [K14219]
* tRNA-Arg (tRNA-Arg-6): tRNA-Arg [K14219]
* tRNA-Asn (tRNA-Asn-1): tRNA-Asn [K14220]
* tRNA-Asn (tRNA-Asn-2): tRNA-Asn [K14220]
* tRNA-Asn (tRNA-Asn-3): tRNA-Asn [K14220]
* tRNA-Asn (tRNA-Asn-4): tRNA-Asn [K14220]
* tRNA-Asp (tRNA-Asp-1): tRNA-Asp [K14221]
* tRNA-Asp (tRNA-Asp-2): tRNA-Asp [K14221]
* tRNA-Asp (tRNA-Asp-3): tRNA-Asp [K14221]
* tRNA-Cys: tRNA-Cys [K14222]
* tRNA-Gln (tRNA-Gln-1): tRNA-Gln [K14223]
* tRNA-Gln (tRNA-Gln-2): tRNA-Gln [K14223]
* tRNA-Gln (tRNA-Gln-3): tRNA-Gln [K14223]
* tRNA-Glu (tRNA-Glu-1): tRNA-Glu [K14224]
* tRNA-Glu (tRNA-Glu-2): tRNA-Glu [K14224]
* tRNA-Glu (tRNA-Glu-3): tRNA-Glu [K14224]
* tRNA-Gly (tRNA-Gly-1): tRNA-Gly [K14225]
* tRNA-Gly (tRNA-Gly-2): tRNA-Gly [K14225]
* tRNA-Gly (tRNA-Gly-3): tRNA-Gly [K14225]
* tRNA-Gly (tRNA-Gly-4): tRNA-Gly [K14225]
* tRNA-Gly (tRNA-Gly-5): tRNA-Gly [K14225]
* tRNA-Gly (tRNA-Gly-6): tRNA-Gly [K14225]
* tRNA-His: tRNA-His [K14226]
* tRNA-Ile (tRNA-Ile-1): tRNA-Ile [K14227]
* tRNA-Ile (tRNA-Ile-2): tRNA-Ile [K14227]
* tRNA-Ile (tRNA-Ile-3): tRNA-Ile [K14227]
* tRNA-Ile (tRNA-Ile-4): tRNA-Ile [K14227]
* tRNA-Leu (tRNA-Leu-1): tRNA-Leu [K14228]
* tRNA-Leu (tRNA-Leu-2): tRNA-Leu [K14228]
* tRNA-Leu (tRNA-Leu-3): tRNA-Leu [K14228]
* tRNA-Leu (tRNA-Leu-4): tRNA-Leu [K14228]
* tRNA-Leu (tRNA-Leu-5): tRNA-Leu [K14228]
* tRNA-Leu (tRNA-Leu-6): tRNA-Leu [K14228]
* tRNA-Leu (tRNA-Leu-7): tRNA-Leu [K14228]
* tRNA-Leu (tRNA-Leu-8): tRNA-Leu [K14228]
* tRNA-Lys (tRNA-Lys-1): tRNA-Lys [K14229]
* tRNA-Lys (tRNA-Lys-2): tRNA-Lys [K14229]
* tRNA-Lys (tRNA-Lys-3): tRNA-Lys [K14229]
* tRNA-Lys (tRNA-Lys-4): tRNA-Lys [K14229]
* tRNA-Lys (tRNA-Lys-5): tRNA-Lys [K14229]
* tRNA-Met (tRNA-Met-1): tRNA-Met [K14230]
* tRNA-Met (tRNA-Met-2): tRNA-Met [K14230]
* tRNA-Met (tRNA-Met-3): tRNA-Met [K14230]
* tRNA-Met (tRNA-Met-4): tRNA-Met [K14230]
* tRNA-Met (tRNA-Met-5): tRNA-Met [K14230]
* tRNA-Met (tRNA-Met-6): tRNA-Met [K14230]
* tRNA-Met (tRNA-Met-7): tRNA-Met [K14230]
* tRNA-Phe (tRNA-Phe-1): tRNA-Phe [K14231]
* tRNA-Phe (tRNA-Phe-2): tRNA-Phe [K14231]
* tRNA-Pro (tRNA-Pro-1): tRNA-Pro [K14232]
* tRNA-Pro (tRNA-Pro-2): tRNA-Pro [K14232]
* tRNA-Pro (tRNA-Pro-3): tRNA-Pro [K14232]
* tRNA-Ser (tRNA-Ser-1): tRNA-Ser [K14233]
* tRNA-Ser (tRNA-Ser-2): tRNA-Ser [K14233]
* tRNA-Ser (tRNA-Ser-3): tRNA-Ser [K14233]
* tRNA-Ser (tRNA-Ser-4): tRNA-Ser [K14233]
* tRNA-Ser (tRNA-Ser-5): tRNA-Ser [K14233]
* tRNA-Thr (tRNA-Thr-1): tRNA-Thr [K14234]
* tRNA-Thr (tRNA-Thr-2): tRNA-Thr [K14234]
* tRNA-Thr (tRNA-Thr-3): tRNA-Thr [K14234]
* tRNA-Trp: tRNA-Trp [K14235]
* tRNA-Tyr (tRNA-Tyr-1): tRNA-Tyr [K14236]
* tRNA-Tyr (tRNA-Tyr-2): tRNA-Tyr [K14236]
* tRNA-Val (tRNA-Val-1): tRNA-Val [K14237]
* tRNA-Val (tRNA-Val-2): tRNA-Val [K14237]
* tRNA-Val (tRNA-Val-3): tRNA-Val [K14237]
* tRNA-Val (tRNA-Val-4): tRNA-Val [K14237]
* tRNA-Val (tRNA-Val-5): tRNA-Val [K14237]
* tRNA-Val (tRNA-Val-6): tRNA-Val [K14237]
* tRNA-Val (tRNA-Val-7): tRNA-Val [K14237]
* tRNA-Val (tRNA-Val-8): tRNA-Val [K14237]
